A KEGG organism pathway
Organism: Mucinivorans hirudinis (Prokaryotes > Bacteria > Bacteroidota > Mucinivorans)
The steps and any description are KEGG's general ones. This genome's genes are matched to them by orthology.

Genes:
- BN938_0615: Sialidase [K01186; EC 3.2.1.18]
- BN938_1419: Sialidase [K01186; EC 3.2.1.18]
- BN938_0756: Beta-galactosidase [K01190; EC 3.2.1.23]
- BN938_0939: Beta-galactosidase [K01190; EC 3.2.1.23]
- BN938_1049: Beta-galactosidase [K01190; EC 3.2.1.23]
- BN938_1116: Beta-galactosidase [K01190; EC 3.2.1.23]
- BN938_1361: Beta-galactosidase [K01190; EC 3.2.1.23]
- BN938_1416: Beta-galactosidase [K01190; EC 3.2.1.23]
- BN938_1180: Beta-galactosidase [K01190; EC 3.2.1.23]
- BN938_2026: Beta-hexosaminidase [K12373; EC 3.2.1.52]
- BN938_1894: Beta-hexosaminidase [K12373; EC 3.2.1.52]
- BN938_2822: Beta-hexosaminidase [K12373; EC 3.2.1.52]
- BN938_2353: Beta-hexosaminidase [K12373; EC 3.2.1.52]
- BN938_1937: Beta-mannosidase [K01192; EC 3.2.1.25]
- BN938_0727: Alpha-L-fucosidase [K01206; EC 3.2.1.51]
- BN938_2208: Alpha-L-fucosidase [K01206; EC 3.2.1.51]
- BN938_1580: hypothetical protein [K15923; EC 3.2.1.51]

Name of this pathway: Other glycan degradation - Mucinivorans hirudinis
KEGG pathway rbc00511
Class: Metabolism > Glycan biosynthesis and metabolism
